# MIOX
Organism: Homo sapiens
Evidence: text mining, prediction, high-throughput screens or automatic expansion of pathway diagrams; not curated as such by hand
Identifier: Q9UGB7
Protein name: Inositol oxygenase

Text-mined or predicted regulation:
- Transcription factors without a cited paper, each regulates transcription of MIOX: CTCF, TFAP2C [PAZAR, DoRothEA confidence D]